One subsystem of EMBL GEMs Nitratireductor pacificus pht 3B, a genome-scale metabolic model of Nitratireductor pacificus pht 3B: 3 reactions and 4 genes.
The model file names no subsystems; reactions are grouped by the subsystem or pathway that their identifiers have in BiGG, VMH, KEGG or MetaCyc, so a group may be only a fragment of its pathway.

- Acetoacetyl-ACP + 23 H+ + 7 Malonyl-[acyl-carrier protein] + 16 NADPH -> 7 Acyl carrier protein + 7 CO2 + 8 H2O + 16 NADP+ + Octadecanoyl-ACP (n-C18:0ACP) in the cytosol. C180SN, encoded by WP_008595382.1 and WP_008595593.1 and WP_008596837.1 and WP_040677043.1.
- 3 H+ + Malonyl-[acyl-carrier protein] + 2 NADPH + Octadecanoyl-ACP (n-C18:0ACP) -> Acyl carrier protein + CO2 + H2O + 2 NADP+ + Eicosanoyl-ACP (n-C20:0) in the cytosol. Fatty acid biosynthesis (n-C20:0), no gene assigned.
- 2 H+ + Malonyl-[acyl-carrier protein] + NADPH + Palmitoyl-ACP (n-C16:0ACP) -> (R)-3-Hydroxyoctadecanoyl-[acyl-carrier protein] + Acyl carrier protein + CO2 + NADP+ in the cytosol. KAS HP2, encoded by WP_008595382.1 and WP_008595593.1 and WP_008596837.1 and WP_040677043.1.

Genes: WP_008595382.1, WP_008595593.1, WP_008596837.1, WP_040677043.1

Subsystem: Fatty acid synthesis